5-phospho-alpha-D-ribose 1-diphosphate biosynthesis in Micromonospora inyonensis

Class: Metabolic intermediate biosynthesis. Proteins placed by automatic annotation (unreviewed entries).

Sub-pathway: 5-phospho-alpha-D-ribose 1-diphosphate from D-ribose 5-phosphate (route I)
Step 1 of 1: ribose-phosphate diphosphokinase (EC 2.7.6.1). Genes: prs (GA0074694_2372, A0A1C6RN83)
  D-ribose 5-phosphate + ATP = 5-phospho-alpha-D-ribose 1-diphosphate + AMP + H(+) [RHEA:15609]
